Pathway: Fatty acid degradation - Azotobacter chroococcum
KEGG pathway acx00071
Organism: Azotobacter chroococcum (Prokaryotes > Bacteria > other Gammaproteobacteria > Azotobacter)
Derived from the reference map by orthology, which does not show that the pathway is active here.
Class: Metabolism > Lipid metabolism

[beta-Oxidation (module M00087, complete in this genome)]
1. Palmitoyl-CoA => trans-Hexadec-2-enoyl-CoA. Palmitoyl-CoA + FAD <=> trans-Hexadec-2-enoyl-CoA + FADH2 (R01279, EC 1.3.99.-). Catalysed by acyl-CoA dehydrogenase: Achr_27270.
2. trans-Hexadec-2-enoyl-CoA <=> (S)-3-Hydroxyhexadecanoyl-CoA. (S)-3-Hydroxyhexadecanoyl-CoA <=> trans-Hexadec-2-enoyl-CoA + H2O (R04738, EC 4.2.1.17). Catalysed by enoyl-CoA hydratase: Achr_20990, Achr_31480; 3-hydroxyacyl-CoA dehydrogenase / enoyl-CoA hydratase / 3-hydroxybutyryl-CoA epimerase / enoyl-CoA isomerase: Achr_26410, fadB (Achr_28400); enoyl-CoA hydratase: Achr_20980.
3. (S)-3-Hydroxyhexadecanoyl-CoA <=> 3-Oxopalmitoyl-CoA. (S)-3-Hydroxyhexadecanoyl-CoA + NAD+ <=> 3-Oxopalmitoyl-CoA + NADH + H+ (R04737, EC 1.1.1.35). Catalysed by 3-hydroxyacyl-CoA dehydrogenase / enoyl-CoA hydratase / 3-hydroxybutyryl-CoA epimerase / enoyl-CoA isomerase: Achr_26410, fadB.
4. 3-Oxopalmitoyl-CoA <=> Tetradecanoyl-CoA + Acetyl-CoA. Tetradecanoyl-CoA + Acetyl-CoA <=> CoA + 3-Oxopalmitoyl-CoA (R03991, EC 2.3.1.16). Catalysed by acetyl-CoA acyltransferase: fadA (Achr_28390).
5. Tetradecanoyl-CoA => trans-Tetradec-2-enoyl-CoA. Tetradecanoyl-CoA + FAD <=> trans-Tetradec-2-enoyl-CoA + FADH2 (R03990, EC 1.3.99.-). Catalysed by acyl-CoA dehydrogenase: Achr_27270.
6. trans-Tetradec-2-enoyl-CoA <=> (S)-3-Hydroxytetradecanoyl-CoA. (S)-3-Hydroxytetradecanoyl-CoA <=> trans-Tetradec-2-enoyl-CoA + H2O (R04740, EC 4.2.1.17). Catalysed by enoyl-CoA hydratase: Achr_20990, Achr_31480; 3-hydroxyacyl-CoA dehydrogenase / enoyl-CoA hydratase / 3-hydroxybutyryl-CoA epimerase / enoyl-CoA isomerase: Achr_26410, fadB; enoyl-CoA hydratase: Achr_20980.
7. (S)-3-Hydroxytetradecanoyl-CoA <=> 3-Oxotetradecanoyl-CoA. (S)-3-Hydroxytetradecanoyl-CoA + NAD+ <=> 3-Oxotetradecanoyl-CoA + NADH (R04739, EC 1.1.1.35). Catalysed by 3-hydroxyacyl-CoA dehydrogenase / enoyl-CoA hydratase / 3-hydroxybutyryl-CoA epimerase / enoyl-CoA isomerase: Achr_26410, fadB.
8. 3-Oxotetradecanoyl-CoA <=> Lauroyl-CoA + Acetyl-CoA. Lauroyl-CoA + Acetyl-CoA <=> CoA + 3-Oxotetradecanoyl-CoA (R03858, EC 2.3.1.16). Catalysed by acetyl-CoA acyltransferase: fadA.
9. Lauroyl-CoA => 2-trans-Dodecenoyl-CoA. Lauroyl-CoA + FAD <=> 2-trans-Dodecenoyl-CoA + FADH2 (R03857, EC 1.3.99.-). Catalysed by acyl-CoA dehydrogenase: Achr_27270.
10. 2-trans-Dodecenoyl-CoA <=> (S)-3-Hydroxydodecanoyl-CoA. (S)-3-Hydroxydodecanoyl-CoA <=> 2-trans-Dodecenoyl-CoA + H2O (R04170, EC 4.2.1.17). Catalysed by enoyl-CoA hydratase: Achr_20990, Achr_31480; 3-hydroxyacyl-CoA dehydrogenase / enoyl-CoA hydratase / 3-hydroxybutyryl-CoA epimerase / enoyl-CoA isomerase: Achr_26410, fadB; enoyl-CoA hydratase: Achr_20980.
11. (S)-3-Hydroxydodecanoyl-CoA <=> 3-Oxododecanoyl-CoA. (S)-3-Hydroxydodecanoyl-CoA + NAD+ <=> 3-Oxododecanoyl-CoA + NADH + H+ (R04741, EC 1.1.1.35). Catalysed by 3-hydroxyacyl-CoA dehydrogenase / enoyl-CoA hydratase / 3-hydroxybutyryl-CoA epimerase / enoyl-CoA isomerase: Achr_26410, fadB.
12. 3-Oxododecanoyl-CoA <=> Decanoyl-CoA + Acetyl-CoA. Decanoyl-CoA + Acetyl-CoA <=> CoA + 3-Oxododecanoyl-CoA (R04742, EC 2.3.1.16). Catalysed by acetyl-CoA acyltransferase: fadA.
13. Decanoyl-CoA => trans-Dec-2-enoyl-CoA. Decanoyl-CoA + FAD <=> trans-Dec-2-enoyl-CoA + FADH2 (R04754, EC 1.3.99.-). Catalysed by acyl-CoA dehydrogenase: Achr_27270.
14. trans-Dec-2-enoyl-CoA <=> (S)-Hydroxydecanoyl-CoA. (S)-Hydroxydecanoyl-CoA <=> trans-Dec-2-enoyl-CoA + H2O (R04744, EC 4.2.1.17). Catalysed by enoyl-CoA hydratase: Achr_20990, Achr_31480; 3-hydroxyacyl-CoA dehydrogenase / enoyl-CoA hydratase / 3-hydroxybutyryl-CoA epimerase / enoyl-CoA isomerase: Achr_26410, fadB; enoyl-CoA hydratase: Achr_20980.
15. (S)-Hydroxydecanoyl-CoA <=> 3-Oxodecanoyl-CoA. Reaction R04743. No gene is listed for this step.
16. 3-Oxodecanoyl-CoA <=> Octanoyl-CoA + Acetyl-CoA. Octanoyl-CoA + Acetyl-CoA <=> CoA + 3-Oxodecanoyl-CoA (R03778, EC 2.3.1.16). Catalysed by acetyl-CoA acyltransferase: fadA.
17. Octanoyl-CoA => trans-Oct-2-enoyl-CoA. Octanoyl-CoA + FAD <=> trans-Oct-2-enoyl-CoA + FADH2 (R03777, EC 1.3.99.-). Catalysed by acyl-CoA dehydrogenase: Achr_27270.
18. trans-Oct-2-enoyl-CoA <=> (S)-3-Hydroxyoctanoyl-CoA. (S)-3-Hydroxyoctanoyl-CoA <=> trans-Oct-2-enoyl-CoA + H2O (R04746, EC 4.2.1.17). Catalysed by enoyl-CoA hydratase: Achr_20990, Achr_31480; 3-hydroxyacyl-CoA dehydrogenase / enoyl-CoA hydratase / 3-hydroxybutyryl-CoA epimerase / enoyl-CoA isomerase: Achr_26410, fadB; enoyl-CoA hydratase: Achr_20980.
19. (S)-3-Hydroxyoctanoyl-CoA <=> 3-Oxooctanoyl-CoA. (S)-3-Hydroxyoctanoyl-CoA + NAD+ <=> 3-Oxooctanoyl-CoA + NADH + H+ (R04745, EC 1.1.1.35). Catalysed by 3-hydroxyacyl-CoA dehydrogenase / enoyl-CoA hydratase / 3-hydroxybutyryl-CoA epimerase / enoyl-CoA isomerase: Achr_26410, fadB.
20. 3-Oxooctanoyl-CoA <=> Hexanoyl-CoA + Acetyl-CoA. Hexanoyl-CoA + Acetyl-CoA <=> CoA + 3-Oxooctanoyl-CoA (R04747, EC 2.3.1.16). Catalysed by acetyl-CoA acyltransferase: fadA.
21. Hexanoyl-CoA => trans-Hex-2-enoyl-CoA. Hexanoyl-CoA + FAD <=> trans-Hex-2-enoyl-CoA + FADH2 (R04751, EC 1.3.99.-). Catalysed by acyl-CoA dehydrogenase: Achr_27270.
22. trans-Hex-2-enoyl-CoA <=> (S)-Hydroxyhexanoyl-CoA. (S)-Hydroxyhexanoyl-CoA <=> trans-Hex-2-enoyl-CoA + H2O (R04749, EC 4.2.1.17). Catalysed by enoyl-CoA hydratase: Achr_20990, Achr_31480; 3-hydroxyacyl-CoA dehydrogenase / enoyl-CoA hydratase / 3-hydroxybutyryl-CoA epimerase / enoyl-CoA isomerase: Achr_26410, fadB.
23. (S)-Hydroxyhexanoyl-CoA <=> 3-Oxohexanoyl-CoA. (S)-Hydroxyhexanoyl-CoA + NAD+ <=> 3-Oxohexanoyl-CoA + NADH + H+ (R04748, EC 1.1.1.35). Catalysed by 3-hydroxyacyl-CoA dehydrogenase / enoyl-CoA hydratase / 3-hydroxybutyryl-CoA epimerase / enoyl-CoA isomerase: Achr_26410, fadB.
24. 3-Oxohexanoyl-CoA <=> Butanoyl-CoA + Acetyl-CoA. Acetyl-CoA + Butanoyl-CoA <=> CoA + 3-Oxohexanoyl-CoA (R01177, EC 2.3.1.16, 2.3.1.9). Catalysed by acetyl-CoA C-acetyltransferase: Achr_26420, phbA (Achr_22900), Achr_24110, Achr_21330, Achr_28480, Achr_33860; acetyl-CoA acyltransferase: fadA.
25. Butanoyl-CoA => Crotonoyl-CoA. Butanoyl-CoA + FAD <=> FADH2 + Crotonoyl-CoA (R01175, EC 1.3.99.-). Catalysed by acyl-CoA dehydrogenase: Achr_27270.
26. Crotonoyl-CoA <=> (S)-3-Hydroxybutanoyl-CoA. (S)-3-Hydroxybutanoyl-CoA <=> Crotonoyl-CoA + H2O (R03026, EC 4.2.1.17). Catalysed by enoyl-CoA hydratase: Achr_20990, Achr_31480; 3-hydroxyacyl-CoA dehydrogenase / enoyl-CoA hydratase / 3-hydroxybutyryl-CoA epimerase / enoyl-CoA isomerase: Achr_26410, fadB; enoyl-CoA hydratase: Achr_20980.
27. (S)-3-Hydroxybutanoyl-CoA <=> Acetoacetyl-CoA. (S)-3-Hydroxybutanoyl-CoA + NAD+ <=> Acetoacetyl-CoA + NADH + H+ (R01975, EC 1.1.1.35). Catalysed by 3-hydroxyacyl-CoA dehydrogenase / enoyl-CoA hydratase / 3-hydroxybutyryl-CoA epimerase / enoyl-CoA isomerase: Achr_26410, fadB.
28. Acetoacetyl-CoA <=> Acetyl-CoA. 2 Acetyl-CoA <=> CoA + Acetoacetyl-CoA (R00238, EC 2.3.1.16, 2.3.1.9). Catalysed by acetyl-CoA C-acetyltransferase: Achr_26420, phbA, Achr_24110, Achr_21330, Achr_28480, Achr_33860; acetyl-CoA acyltransferase: fadA.

[Further reactions]
- Hexadecanoic acid <=> Palmitoyl-CoA. ATP + Hexadecanoic acid + CoA <=> AMP + Palmitoyl-CoA + Diphosphate (R01280, EC 6.2.1.3). Catalysed by long-chain-fatty-acid---CoA ligase: Achr_17640, Achr_14370.
- (S)-3-Hydroxybutanoyl-CoA <=> (R)-3-Hydroxybutanoyl-CoA (R03276, EC 5.1.2.3). Catalysed by 3-hydroxyacyl-CoA dehydrogenase / enoyl-CoA hydratase / 3-hydroxybutyryl-CoA epimerase / enoyl-CoA isomerase: Achr_26410, fadB.
- Acyl-carrier protein + Long-chain fatty acid <=> Long-chain acyl-[acyl-carrier protein]. ATP + Long-chain fatty acid + Acyl-carrier protein <=> AMP + Diphosphate + Long-chain acyl-[acyl-carrier protein] (R01406, EC 6.2.1.20). Catalysed by acyl-[acyl-carrier-protein]-phospholipid O-acyltransferase / long-chain-fatty-acid--[acyl-carrier-protein] ligase: Achr_1220.
- Glutaryl-CoA => Crotonoyl-CoA. Glutaryl-CoA + FAD <=> FADH2 + Crotonoyl-CoA + CO2 (R02487, EC 1.3.8.6). Catalysed by glutaryl-CoA dehydrogenase: gcdH (Achr_20900).
- cis,cis-3,6-Dodecadienoyl-CoA <=> trans,cis-Lauro-2,6-dienoyl-CoA (R04756, EC 5.3.3.8). Catalysed by 3-hydroxyacyl-CoA dehydrogenase / enoyl-CoA hydratase / 3-hydroxybutyryl-CoA epimerase / enoyl-CoA isomerase: Achr_26410, fadB.
- Primary alcohol <=> Aldehyde. Primary alcohol + NAD+ <=> Aldehyde + NADH + H+ (R00623, EC 1.1.1.1). Catalysed by S-(hydroxymethyl)glutathione dehydrogenase / alcohol dehydrogenase: Achr_11610; alcohol dehydrogenase, propanol-preferring: Achr_490, Achr_33250; alcohol dehydrogenase: Achr_33240.

[Modules complete in this genome]
- beta-Oxidation, acyl-CoA synthesis (M00086)
- beta-Oxidation (M00087)
